A KEGG organism pathway
Organism: Curtobacterium sp. BH-2-1-1 (Prokaryotes > Bacteria > Actinomycetota > Curtobacterium)
Derived from the reference map by orthology, which does not show that the pathway is active here.

Reaction sequence 1:
Step 1: D-Galactose <=> alpha-D-Galactose (R10619, EC 5.1.3.3). Catalysed by aldose 1-epimerase: BJK06_02370, BJK06_10105.
Step 2: alpha-D-Galactose => alpha-D-Galactose 1-phosphate. ATP + alpha-D-Galactose <=> ADP + alpha-D-Galactose 1-phosphate (R01092, EC 2.7.1.6). Catalysed by galactokinase: BJK06_10090.
Step 3: alpha-D-Galactose 1-phosphate + UDP-glucose <=> UDP-alpha-D-galactose + D-Glucose 1-phosphate. UDP-glucose + alpha-D-Galactose 1-phosphate <=> D-Glucose 1-phosphate + UDP-alpha-D-galactose (R00955, EC 2.7.7.12). Catalysed by UDPglucose--hexose-1-phosphate uridylyltransferase: BJK06_10095.
Step 4: UDP-alpha-D-galactose <=> UDP-glucose. UDP-glucose <=> UDP-alpha-D-galactose (R00291, EC 5.1.3.2). Catalysed by UDP-glucose 4-epimerase: BJK06_06610, BJK06_14495, BJK06_14610.

Further reactions:
  D-Tagatose 6-phosphate <=> D-Tagatose 1,6-bisphosphate. D-Tagatose 6-phosphate + ATP <=> D-Tagatose 1,6-bisphosphate + ADP (R03236, EC 2.7.1.11). Catalysed by ATP-dependent phosphofructokinase / diphosphate-dependent phosphofructokinase: BJK06_07405.
  D-Galactose <=> D-Tagatose (R13545, EC 5.3.1.4). Catalysed by L-arabinose isomerase: BJK06_12725.
  Lactose => alpha-D-Glucose + D-Galactose. Lactose + H2O <=> alpha-D-Glucose + D-Galactose (R01678, EC 3.2.1.23). Catalysed by beta-galactosidase: BJK06_05880.
  alpha-D-Glucose <=> alpha-D-Glucose 6-phosphate. ATP + alpha-D-Glucose <=> ADP + alpha-D-Glucose 6-phosphate (R01786, EC 2.7.1.2). Catalysed by glucokinase: BJK06_17605; glucokinase: BJK06_06945, BJK06_08820, BJK06_15495.
  Galactan => D-Galactose. Galactan + H2O <=> D-Galactose + Galactan (R01105, EC 3.2.1.23). Catalysed by beta-galactosidase: BJK06_05880; beta-galactosidase: BJK06_07050, BJK06_11375, BJK06_12630, BJK06_14920.
  alpha-D-Galactosyl-(1->3)-1D-myo-inositol <=> D-Galactose + myo-Inositol. alpha-D-Galactosyl-(1->3)-1D-myo-inositol + H2O <=> myo-Inositol + D-Galactose (R01194, EC 3.2.1.22). Catalysed by alpha-galactosidase: BJK06_01880; alpha-galactosidase: BJK06_13085, BJK06_14925, BJK06_14955.
  Raffinose => Sucrose. Raffinose + H2O <=> D-Galactose + Sucrose (R01103, EC 3.2.1.22). Catalysed by alpha-galactosidase: BJK06_01880; alpha-galactosidase: BJK06_13085, BJK06_14925, BJK06_14955.
  Sucrose => D-Glucose + D-Fructose. Sucrose + H2O <=> D-Fructose + D-Glucose (R00801, EC 3.2.1.20, 3.2.1.26). Catalysed by alpha-glucosidase: BJK06_06350, BJK06_12860; beta-fructofuranosidase: BJK06_11305, BJK06_11330.
  Raffinose => Melibiose. Raffinose + H2O <=> Melibiose + D-Fructose (R02410, EC 3.2.1.26). Catalysed by beta-fructofuranosidase: BJK06_11305, BJK06_11330.
  Melibiose => D-Galactose + D-Glucose. Melibiose + H2O <=> D-Galactose + D-Glucose (R01101, EC 3.2.1.22). Catalysed by alpha-galactosidase: BJK06_01880; alpha-galactosidase: BJK06_13085, BJK06_14925, BJK06_14955.
  Stachyose => D-Galactose + Raffinose. Stachyose + H2O <=> Raffinose + D-Galactose (R03634, EC 3.2.1.22). Catalysed by alpha-galactosidase: BJK06_01880; alpha-galactosidase: BJK06_13085, BJK06_14925, BJK06_14955.
  Stachyose => D-Gal alpha 1->6D-Gal alpha 1->6D-Glucose. Stachyose + H2O <=> D-Gal alpha 1->6D-Gal alpha 1->6D-Glucose + D-Fructose (R03635, EC 3.2.1.26). Catalysed by beta-fructofuranosidase: BJK06_11305, BJK06_11330.
  D-Gal alpha 1->6D-Gal alpha 1->6D-Glucose => Melibiose + D-Galactose. D-Gal alpha 1->6D-Gal alpha 1->6D-Glucose + H2O <=> D-Galactose + Melibiose (R05549, EC 3.2.1.22). Catalysed by alpha-galactosidase: BJK06_01880; alpha-galactosidase: BJK06_13085, BJK06_14925, BJK06_14955.
  D-Glucose 1-phosphate <=> UDP-glucose. UTP + D-Glucose 1-phosphate <=> Diphosphate + UDP-glucose (R00289, EC 2.7.7.9). Catalysed by UTP--glucose-1-phosphate uridylyltransferase: BJK06_10630.
  D-Glucose 1-phosphate <=> alpha-D-Glucose 6-phosphate (R00959, EC 5.4.2.2). Catalysed by phosphoglucomutase: BJK06_04990.
  3-beta-D-Galactosyl-sn-glycerol <=> Glycerol + D-Galactose. 3-beta-D-Galactosyl-sn-glycerol + H2O <=> D-Galactose + Glycerol (R01104, EC 3.2.1.22). Catalysed by alpha-galactosidase: BJK06_01880; alpha-galactosidase: BJK06_13085, BJK06_14925, BJK06_14955.
  Epimelibiose <=> D-Mannose + D-Galactose. Epimelibiose + H2O <=> D-Mannose + D-Galactose (R01329, EC 3.2.1.22). Catalysed by alpha-galactosidase: BJK06_01880; alpha-galactosidase: BJK06_13085, BJK06_14925, BJK06_14955.
  Melibiitol <=> D-Sorbitol + D-Galactose. Melibiitol + H2O <=> D-Sorbitol + D-Galactose (R02926, EC 3.2.1.22). Catalysed by alpha-galactosidase: BJK06_01880; alpha-galactosidase: BJK06_13085, BJK06_14925, BJK06_14955.

The pathway described above: Galactose metabolism - Curtobacterium sp. BH-2-1-1
KEGG pathway cub00052
Class: Metabolism > Carbohydrate metabolism

Modules complete in this genome:
  Galactose degradation, Leloir pathway, galactose => alpha-D-glucose-1P (M00632)
  UDP-Gal biosynthesis, Gal => UDP-Gal (M00554)
